A KEGG organism pathway
Organism: Benincasa hispida (wax gourd) (Eukaryotes > Plants > Eudicots > Cucumber family)
Genes are placed on KEGG's reference pathway by orthology. The organism may not use every step.

Reaction sequence 1:
1. D-Glucose 1-phosphate => UDP-glucose. UTP + D-Glucose 1-phosphate <=> Diphosphate + UDP-glucose (R00289, EC 2.7.7.9). Catalysed by UTP--glucose-1-phosphate uridylyltransferase: UGP2 (120091678), 120075357.
2. UDP-glucose => Amylose. UDP-glucose + Amylose <=> UDP + Amylose (R00292, EC 2.4.1.242). Catalysed by granule-bound starch synthase: GBSS1 (120092762).
3. From the substrate of step 1: D-Glucose 1-phosphate => ADP-glucose. ATP + D-Glucose 1-phosphate <=> Diphosphate + ADP-glucose (R00948, EC 2.7.7.27). Catalysed by glucose-1-phosphate adenylyltransferase: 120067946, APL1 (120081564), 120085660, 120089396, ADG1 (120078084).
4. ADP-glucose => Amylose. ADP-glucose + Amylose <=> ADP + Amylose (R02421, EC 2.4.1.21, 2.4.1.242). Catalysed by starch synthase: SS2 (120090264), SS3 (120082859), 120073194, SS4 (120073338); granule-bound starch synthase: GBSS1.
5. Amylose <=> Starch (R02110, EC 2.4.1.18). Catalysed by 1,4-alpha-glucan branching enzyme: 120090452, EMB2729 (120085681), 120075311.

Reaction sequence 2:
1. Starch => D-Glucose 1-phosphate. Starch + Orthophosphate <=> Amylose + D-Glucose 1-phosphate (R02111, EC 2.4.1.1). Catalysed by glycogen phosphorylase: 120081789, 120083159, 120083456, PHS2 (120088276); 4-alpha-glucanotransferase: DPE2 (120073342), DPE1 (120088576).
2. D-Glucose 1-phosphate <=> D-Glucose 6-phosphate (R08639, EC 5.4.2.2). Catalysed by phosphoglucomutase: 120092522, PGM (120092992).

Further reactions:
* Starch => Maltodextrin. Starch + n H2O <=> (n+1) Maltodextrin (R11261, EC 3.2.1.68). Catalysed by isoamylase: ISA1 (120071202), ISA3 (120084564), DBE1 (120085916).
* D-Glucose => D-Glucose 6-phosphate. ATP + D-Glucose <=> ADP + D-Glucose 6-phosphate (R00299, EC 2.7.1.1). Catalysed by hexokinase: 120079453, HXK2 (120070633), 120071871, HKL3 (120072856), HXK3 (120085260), HKL1 (120087572).
* alpha,alpha-Trehalose => D-Glucose. alpha,alpha-Trehalose + H2O <=> 2 D-Glucose (R00010, EC 3.2.1.28). Catalysed by alpha,alpha-trehalase: 120066993, 120092886.
* D-Glucose 6-phosphate <=> D-Fructose 6-phosphate (R00771, EC 5.3.1.9). Catalysed by glucose-6-phosphate isomerase: 120075552, PGI1 (120075958).
* UDP-glucose + D-Glucose 6-phosphate => alpha,alpha'-Trehalose 6-phosphate. UDP-glucose + alpha-D-Glucose 6-phosphate <=> UDP + alpha,alpha'-Trehalose 6-phosphate (R02737, EC 2.4.1.15). Catalysed by trehalose 6-phosphate synthase/phosphatase: 120090364, 120080878, 120082050, 120071011, 120083322, TPS1 (120085618), 120077896.
* alpha,alpha'-Trehalose 6-phosphate => alpha,alpha-Trehalose. alpha,alpha'-Trehalose 6-phosphate + H2O <=> alpha,alpha-Trehalose + Orthophosphate (R02778, EC 3.1.3.12). Catalysed by trehalose 6-phosphate phosphatase: 120092604, 120069193, ATTPPA (120070043), 120070728, TPPH (120073976), 120075991; trehalose 6-phosphate synthase/phosphatase: 120090364, 120080878, 120082050, 120071011, 120083322, TPS1, 120077896.
* Cellobiose => D-Glucose. Cellobiose + H2O <=> 2 D-Glucose (R00306, EC 3.2.1.21). Catalysed by beta-glucosidase: 120090301, 120091465, 120091476, BGLU42 (120080442), 120091720, 120070691, 120071535, 120071556, 120071571, 120071573, 120071577, 120072106, 120072355, BGLU41 (120086081), BGLU40 (120076517); beta-glucosidase: 120091518, 120091530, 120091948, 120081540, 120081541, 120071138, 120082769, 120083083, 120087956; beta-glucosidase: 120091970, 120080863, 120070362, 120083137, 120083881, 120084808, 120086124, 120086125, 120086572.
* Cellulose => Cellodextrin. Cellulose + H2O <=> Cellulose + Cellodextrin (R11307, EC 3.2.1.4). Catalysed by endoglucanase: 120067002, 120091653, 120067666, 120067933, KOR2 (120079973), 120080146, 120091960, GH9B6 (120092504), 120068494, 120092906, 120092908, 120092995, GH9C2 (120082445), 120085280, GH9C1 (120086499), 120087640, 120087672, GH9A4 (120076515).
* Cellodextrin => Cellobiose + D-Glucose. Cellodextrin + (n-2) H2O <=> (n-2) D-Glucose + Cellobiose (R02887, EC 3.2.1.21). Catalysed by beta-glucosidase: 120090301, 120091465, 120091476, BGLU42, 120091720, 120070691, 120071535, 120071556, 120071571, 120071573, 120071577, 120072106, 120072355, BGLU41, BGLU40; beta-glucosidase: 120091518, 120091530, 120091948, 120081540, 120081541, 120071138, 120082769, 120083083, 120087956; beta-glucosidase: 120091970, 120080863, 120070362, 120083137, 120083881, 120084808, 120086124, 120086125, 120086572.
* Cellodextrin <=> Cellobiose (R11308, EC 3.2.1.4). Catalysed by endoglucanase: 120067002, 120091653, 120067666, 120067933, KOR2, 120080146, 120091960, GH9B6, 120068494, 120092906, 120092908, 120092995, GH9C2, 120085280, GH9C1, 120087640, 120087672, GH9A4.
* ADP-glucose => D-Glucose 1-phosphate. ADP-glucose + H2O <=> AMP + D-Glucose 1-phosphate (R00951, EC 3.6.1.21). Catalysed by ADP-sugar diphosphatase: NUDX14 (120068404).
* Starch <=> Dextrin + Maltose (R02112, EC 3.2.1.1, 3.2.1.2). Catalysed by alpha-amylase: AMY3 (120081291), 120082441, 120084420, AMY2 (120084914); beta-amylase: CT-BMY (120090307), 120067854, 120068433, 120084783, BMY2 (120085954), BAM5 (120077534), 120077952.
* Maltose => D-Glucose. Maltose + H2O <=> 2 D-Glucose (R00028, EC 3.2.1.20). Catalysed by alpha-glucosidase: 120083093.
* Maltose => D-Glucose + Amylose. Amylose + n D-Glucose <=> n Maltose (R05196, EC 2.4.1.25). Catalysed by 4-alpha-glucanotransferase: DPE2, DPE1.
* Maltodextrin => Maltose. Maltodextrin + H2O <=> Maltose (R11262, EC 3.2.1.1, 3.2.1.2). Catalysed by alpha-amylase: AMY3, 120082441, 120084420, AMY2; beta-amylase: CT-BMY, 120067854, 120068433, 120084783, BMY2, BAM5, 120077952.
* UDP-glucose => D-Glucose 1-phosphate. UDP-glucose + H2O <=> UMP + D-Glucose 1-phosphate (R00287, EC 3.6.1.9). Catalysed by ectonucleotide pyrophosphatase/phosphodiesterase family member 1/3: 120080174.
* UDP-glucose => Sucrose 6'-phosphate. UDP-glucose + D-Fructose 6-phosphate <=> UDP + Sucrose 6'-phosphate (R00766, EC 2.4.1.14). Catalysed by sucrose-phosphate synthase: SPS3F (120092858), SPS1F (120070979), ATSPS4F (120075610).
* Sucrose 6'-phosphate => Sucrose. Sucrose 6'-phosphate + H2O <=> Sucrose + Orthophosphate (R00805, EC 3.1.3.24). Catalysed by sucrose-6-phosphatase: 120091771, 120081542.
* Sucrose => D-Glucose + D-Fructose. Sucrose + H2O <=> D-Fructose + D-Glucose (R00801, EC 3.2.1.20, 3.2.1.26). Catalysed by alpha-glucosidase: 120083093; beta-fructofuranosidase: 120067233, 120092091, ATBETAFRUCT4 (120092691), 120085945, 120086345, 120075131.
* D-Fructose => D-Fructose 6-phosphate. ATP + D-Fructose <=> ADP + D-Fructose 6-phosphate (R00760, EC 2.7.1.1, 2.7.1.4). Catalysed by hexokinase: 120079453, HXK2, 120071871, HKL3, HXK3, HKL1; fructokinase: 120080368, 120068495, 120092718.
* D-Fructose + UDP-glucose => Sucrose. UDP-glucose + D-Fructose <=> UDP + Sucrose (R00806, EC 2.4.1.13). Catalysed by sucrose synthase: SUS3 (120091208), 120067696, 120070539, 120084220.
* Sucrose 6-phosphate => D-Fructose + D-Glucose 6-phosphate. Sucrose 6-phosphate + H2O <=> D-Fructose + D-Glucose 6-phosphate (R03921, EC 3.2.1.26). Catalysed by beta-fructofuranosidase: 120067233, 120092091, ATBETAFRUCT4, 120085945, 120086345, 120075131.
* 1,3-beta-D-Glucan => D-Glucose. 1,3-beta-D-Glucan + H2O <=> D-Glucose + 1,3-beta-D-Glucan (R00308, EC 3.2.1.39). Catalysed by glucan endo-1,3-beta-glucosidase 1/2/3: 120068187, 120081795, 120083447; glucan endo-1,3-beta-glucosidase 4: 120071079, 120087939; glucan endo-1,3-beta-glucosidase 5/6: 120071462, 120086260.
* beta-D-Glucoside => D-Glucose. beta-D-Glucoside + H2O <=> D-Glucose + ROH (R03527, EC 3.2.1.21). Catalysed by beta-glucosidase: 120090301, 120091465, 120091476, BGLU42, 120091720, 120070691, 120071535, 120071556, 120071571, 120071573, 120071577, 120072106, 120072355, BGLU41, BGLU40; beta-glucosidase: 120091518, 120091530, 120091948, 120081540, 120081541, 120071138, 120082769, 120083083, 120087956; beta-glucosidase: 120091970, 120080863, 120070362, 120083137, 120083881, 120084808, 120086124, 120086125, 120086572.

Name of this pathway: Starch and sucrose metabolism - Benincasa hispida (wax gourd)
KEGG pathway bhj00500
Class: Metabolism > Carbohydrate metabolism

Modules complete in this genome:
* Glycogen biosynthesis, glucose-1P => glycogen/starch (M00854)
